L-ascorbate biosynthesis via UDP-alpha-D-glucuronate pathway in Spheniscus mendiculus

Class: Cofactor biosynthesis. Proteins placed by automatic annotation (unreviewed entries).

Sub-pathway: L-ascorbate from UDP-alpha-D-glucuronate
Step 4 of 4: L-gulonolactone oxidase (EC 1.1.3.8). Genes: GULO (FQV24_0006258, A0A8J4MVD7)
  L-gulono-1,4-lactone + O2 = L-ascorbate + H2O2 + H(+) [RHEA:32363]
